# gallbladder adenocarcinoma

Organism: Mus musculus
Source: Rat Genome Database disease ontology annotations
Evidence codes: ISO sequence orthology

A gallbladder carcinoma that derives from epithelial cells of glandular origin.

Genes annotated directly (4):
- Ace (angiotensin I converting enzyme): ISO PMID:20438364
- Ddr2 (discoidin domain receptor family, member 2): disease progression, ISO PMID:29043607
- Cdk1 (cyclin dependent kinase 1): ISO PMID:15017593
- Ifitm1 (interferon induced transmembrane protein 1): disease progression, ISO PMID:29043607

Identifier: DOID:3500
Synonyms: adenocarcinoma of the gallbladder
Parent terms: is a adenocarcinoma; is a gallbladder carcinoma
